Pathway: mRNA surveillance pathway - Petromyzon marinus (sea lamprey)
KEGG pathway pmrn03015
Organism: Petromyzon marinus (sea lamprey) (Eukaryotes > Animals > other Vertebrates > Jawless fishes)
Genes are placed on KEGG's reference pathway by orthology. The organism may not use every step.
Class: Genetic Information Processing > Translation

The mRNA surveillance pathway is a quality control mechanism that detects and degrades abnormal mRNAs. These pathways include nonsense-mediated mRNA decay (NMD), nonstop mRNA decay (NSD), and no-go decay (NGD). NMD is a mechanism that eliminates mRNAs containing premature translation-termination codons (PTCs). In vertebrates, PTCs trigger efficient NMD when located upstream of an exon junction complex (EJC). Upf3, together with Upf1 and Upf2, may signal the presence of the PTC to the 5'end of the transcript, resulting in decapping and rapid exonucleolytic digestion of the mRNA. In the NSD pathway, which targets mRNAs lacking termination codons, the ribosome is believed to translate through the 3' untranslated region and stall at the end of the poly(A) tail. NSD involves an eRF3-like protein, Ski7p, which is hypothesized to bind the empty A site of the ribosome and recruit the exosome to degrade the mRNA from the 3' end. NGD targets mRNAs with stalls in translation elongation for endonucleolytic cleavage in a process involving the Dom34 and Hbs1 proteins.

Interactions and regulation (reference wiring, genes placed by orthology)
NCBP1 binds UPF1.
NUDT21 binds 116955776 [CPSF6_7].
CLP1 binds PCF11.
The complex of FIP1L1 + CPSF3 + CPSF2 + CPSF1 + CPSF4 binds the complex of WDR33 + WDR82 + PPP1CC group (PPP1CC, 116939394 [PPP1C], 116943378 [PPP1C], 116948470 [PPP1C]) + SSU72/116946987 [SSU72].
NXF1 binds NXT2.
SYMPK binds the complex of CSTF1 + CSTF2 + CSTF3.
DAZAP1/116958452 [MSI] binds PABPC1/116939778 [PABPC]/116945202 [PABPC].
ETF1 binds the complex of UPF1 + UPF2 + 116956754 [UPF3].
The complex of UPF1 + UPF2 + 116956754 [UPF3] binds 116955090 [ERF3].
116955090 [ERF3] binds PABPC1/116939778 [PABPC]/116945202 [PABPC].
SMG1 binds PPP2R1A group (PPP2R1A, PPP2R3C, PPP2R3A, PPP2R5E, PPP2R5C, 116950968 [PPP2C], 116956907 [PPP2C], 116941205 [PPP2R2], 116944599 [PPP2R3], 116943370 [PPP2R5], 116947244 [PPP2R5], 116947830 [PPP2R5], 116957018 [PPP2R5]) and SMG7.
SMG1 activates UPF1 by phosphorylation and binding.
SMG7 binds SMG5 and UPF1.
SMG5 binds UPF1.
PPP2R1A group binds SMG5 and SMG6.
SMG6 binds UPF1.
HBS1L binds PELO.

Genes
RNMT (116952073): mRNA cap guanine-N7 methyltransferase [K00565; EC 2.1.1.56]
ETF1 (116940533): eukaryotic peptide chain release factor subunit 1 [K03265]
116955090: eukaryotic peptide chain release factor GTP-binding subunit ERF3A-like [K03267]
PPP2R1A (116948148): serine/threonine-protein phosphatase 2A 65 kDa regulatory subunit A alpha isoform [K03456]
116941205: serine/threonine-protein phosphatase 2A 55 kDa regulatory subunit B beta isoform isoform X1 [K04354]
116950968: serine/threonine-protein phosphatase 2A catalytic subunit alpha isoform-like [K04382; EC 3.1.3.16]
116956907: serine/threonine-protein phosphatase 2A catalytic subunit beta isoform isoform X1 [K04382; EC 3.1.3.16]
SYMPK (116953972): symplekin [K06100]
PPP1CC (116939175): serine/threonine-protein phosphatase PP1-gamma catalytic subunit isoform X1 [K06269; EC 3.1.3.16]
116939394: serine/threonine-protein phosphatase PP1-beta catalytic subunit [K06269; EC 3.1.3.16]
116943378: serine/threonine-protein phosphatase PP1-beta catalytic subunit-like [K06269; EC 3.1.3.16]
116948470: serine/threonine-protein phosphatase PP1-beta catalytic subunit-like [K06269; EC 3.1.3.16]
PELO (116958421): protein pelota homolog [K06965]
SMG1 (116946174): serine/threonine-protein kinase SMG1 isoform X1 [K08873; EC 2.7.11.1]
SMG6 (116950153): telomerase-binding protein EST1A isoform X1 [K11124; EC 3.1.-.-]
SMG5 (116939998): protein SMG5 isoform X1 [K11125]
116944599: serine/threonine-protein phosphatase 2A regulatory subunit B'' subunit alpha-like isoform X1 [K11583]
PPP2R3C (116948269): serine/threonine-protein phosphatase 2A regulatory subunit B'' subunit gamma [K11583]
PPP2R3A (116952530): uncharacterized protein LOC116952530 isoform X1 [K11583]
PPP2R5E (116939403): serine/threonine-protein phosphatase 2A 56 kDa regulatory subunit epsilon isoform [K11584]
116943370: serine/threonine-protein phosphatase 2A 56 kDa regulatory subunit gamma isoform-like isoform X1 [K11584]
116947244: serine/threonine-protein phosphatase 2A 56 kDa regulatory subunit epsilon isoform-like [K11584]
116947830: serine/threonine-protein phosphatase 2A 56 kDa regulatory subunit alpha isoform-like isoform X1 [K11584]
PPP2R5C (116948376): serine/threonine-protein phosphatase 2A 56 kDa regulatory subunit gamma isoform isoform X1 [K11584]
116957018: serine/threonine-protein phosphatase 2A 56 kDa regulatory subunit alpha isoform-like [K11584]
116955415: spliceosome RNA helicase Ddx39b [K12812; EC 5.6.2.7]
RBM8A (116939093): RNA-binding protein 8A [K12876]
116943518: protein mago nashi homolog [K12877]
ALYREF (116949667): THO complex subunit 4 isoform X1 [K12881]
NCBP1 (116942177): nuclear cap-binding protein subunit 1 [K12882]
EIF4A3 (116953999): eukaryotic initiation factor 4A-III [K13025; EC 5.6.2.7]
116937441: RNA-binding protein FUS [K13098]
PNN (116947218): pinin [K13114]
PABPC1 (103091841): polyadenylate-binding protein 1 isoform X1 [K13126]
116939778: polyadenylate-binding protein 1A-like [K13126]
116945202: polyadenylate-binding protein 1-like isoform X1 [K13126]
RNGTT (116953434): mRNA-capping enzyme [K13917; EC 2.7.7.50, 3.6.1.74]
NXF1 (116947809): nuclear RNA export factor 1 [K14284]
NXT2 (116955651): NTF2-related export protein 2 [K14285]
PYM1 (116954738): partner of Y14 and mago [K14294]
CASC3 (116954760): protein CASC3 isoform X1 [K14323]
SAP18 (116952987): histone deacetylase complex subunit SAP18 [K14324]
116958180: histone deacetylase complex subunit SAP18-like [K14324]
UPF1 (116941882): regulator of nonsense transcripts 1 isoform X1 [K14326; EC 5.6.2.5, 5.6.2.3]
UPF2 (116947573): regulator of nonsense transcripts 2 isoform X1 [K14327]
116956754: regulator of nonsense transcripts 3A-like [K14328]
PAPOLG (116939711): poly(A) polymerase gamma isoform X1 [K14376; EC 2.7.7.19]
116948266: poly(A) polymerase beta-like isoform X1 [K14376; EC 2.7.7.19]
PABPN1 (116952021): polyadenylate-binding protein 2 isoform X1 [K14396]
NUDT21 (116945855): cleavage and polyadenylation specificity factor subunit 5 [K14397]
116955776: cleavage and polyadenylation specificity factor subunit 6-like isoform X1 [K14398]
CLP1 (116950102): polyribonucleotide 5'-hydroxyl-kinase Clp1 isoform X1 [K14399; EC 2.7.1.78]
PCF11 (116955779): pre-mRNA cleavage complex 2 protein Pcf11 isoform X1 [K14400]
CPSF1 (116954086): cleavage and polyadenylation specificity factor subunit 1 isoform X1 [K14401]
CPSF2 (116943243): cleavage and polyadenylation specificity factor subunit 2 [K14402]
CPSF3 (116945104): cleavage and polyadenylation specificity factor subunit 3 isoform X1 [K14403; EC 3.1.27.-]
CPSF4 (116958099): cleavage and polyadenylation specificity factor subunit 4 [K14404]
FIP1L1 (116942784): pre-mRNA 3'-end-processing factor FIP1 [K14405]
CSTF1 (116957807): cleavage stimulation factor subunit 1 [K14406]
CSTF2 (116956587): cleavage stimulation factor subunit 2-like [K14407]
CSTF3 (116944426): cleavage stimulation factor subunit 3 [K14408]
SMG7 (116958192): protein SMG7 [K14409]
DAZAP1 (116953524): DAZ-associated protein 1 isoform X1 [K14411]
116958452: RNA-binding protein Musashi homolog 2-like isoform X1 [K14411]
HBS1L (116950974): HBS1-like protein isoform X1 [K14416]
WDR82 (116949453): WD repeat-containing protein 82 [K14962]
WDR33 (116946985): pre-mRNA 3' end processing protein WDR33 isoform X1 [K15542]
116946987: RNA polymerase II subunit A C-terminal domain phosphatase SSU72-like isoform X1 [K15544; EC 3.1.3.16]
SSU72 (116950393): RNA polymerase II subunit A C-terminal domain phosphatase SSU72 [K15544; EC 3.1.3.16]
116938054: ATP-dependent RNA helicase DDX19A-like [K18655; EC 5.6.2.7]
116949273: nucleoporin GLE1-like [K18723]
GLE1 (116953116): nucleoporin GLE1 isoform X1 [K18723]
116946908: TAR DNA-binding protein 43-like isoform X1 [K23600]
116949611: TAR DNA-binding protein 43-like isoform X1 [K23600]
TARDBP (116950410): LOW QUALITY PROTEIN: TAR DNA-binding protein 43-like [K23600]
